A KEGG organism pathway
Organism: Podospora pseudoanserina (Eukaryotes > Fungi > Ascomycetes > Sordariomycetes)
The steps and any description are KEGG's general ones. This genome's genes are matched to them by orthology.

Reaction sequence 1 (genes listed for only part of it):
Step 1: L-Methionine => S-Adenosyl-L-methionine. Orthophosphate + Diphosphate + S-Adenosyl-L-methionine <=> ATP + L-Methionine + H2O (R00177, EC 2.5.1.6). Catalysed by S-adenosylmethionine synthetase: SAM2 (QC764_116760).
Step 2: S-Adenosyl-L-methionine => S-Adenosylmethioninamine. S-Adenosyl-L-methionine + H+ <=> S-Adenosylmethioninamine + CO2 (R00178, EC 4.1.1.50). Catalysed by S-adenosylmethionine decarboxylase: SPE2 (QC764_207750).
Step 3: S-Adenosylmethioninamine => 5'-Methylthioadenosine. S-Adenosylmethioninamine + Putrescine <=> 5'-Methylthioadenosine + Spermidine (R01920, EC 2.5.1.16). Catalysed by spermidine synthase: SPE3 (QC764_210250).
Step 4: 5'-Methylthioadenosine => 5-Methylthio-D-ribose. Reaction R01401. No gene is listed for this step.
Step 5: 5-Methylthio-D-ribose => S-Methyl-5-thio-D-ribose 1-phosphate. Reaction R04143. No gene is listed for this step.
  Alternative to steps 4-5: 5'-Methylthioadenosine => S-Methyl-5-thio-D-ribose 1-phosphate. 5'-Methylthioadenosine + Orthophosphate <=> Adenine + S-Methyl-5-thio-D-ribose 1-phosphate (R01402, EC 2.4.2.28). Catalysed by 5'-methylthioadenosine phosphorylase: MEU1 (QC764_406660).
Step 6: S-Methyl-5-thio-D-ribose 1-phosphate <=> S-Methyl-5-thio-D-ribulose 1-phosphate (R04420, EC 5.3.1.23). Catalysed by methylthioribose-1-phosphate isomerase: MRI1 (QC764_504460).
Step 7: S-Methyl-5-thio-D-ribulose 1-phosphate => 2,3-Diketo-5-methylthiopentyl-1-phosphate. S-Methyl-5-thio-D-ribulose 1-phosphate <=> 2,3-Diketo-5-methylthiopentyl-1-phosphate + H2O (R07392, EC 4.2.1.109). Catalysed by methylthioribulose-1-phosphate dehydratase: MDE1 (QC764_107680).
Step 8: 2,3-Diketo-5-methylthiopentyl-1-phosphate => 2-Hydroxy-3-keto-5-methylthiopentenyl-1-phosphate. Reaction R07393. No gene is listed for this step.
Step 9: 2-Hydroxy-3-keto-5-methylthiopentenyl-1-phosphate => 1,2-Dihydroxy-5-(methylthio)pent-1-en-3-one. Reaction R07394. No gene is listed for this step.
  Alternative to steps 8-9: 2,3-Diketo-5-methylthiopentyl-1-phosphate => 1,2-Dihydroxy-5-(methylthio)pent-1-en-3-one. 2,3-Diketo-5-methylthiopentyl-1-phosphate + H2O <=> 1,2-Dihydroxy-5-(methylthio)pent-1-en-3-one + Orthophosphate (R07395, EC 3.1.3.77). Catalysed by enolase-phosphatase E1: UTR4 (QC764_708840).
Step 10: 1,2-Dihydroxy-5-(methylthio)pent-1-en-3-one => 4-Methylthio-2-oxobutanoic acid. 1,2-Dihydroxy-5-(methylthio)pent-1-en-3-one + Oxygen <=> 4-Methylthio-2-oxobutanoic acid + Formate (R07364, EC 1.13.11.54). Catalysed by 1,2-dihydroxy-3-keto-5-methylthiopentene dioxygenase: ADI1_3 (QC764_708710).
Step 11: 4-Methylthio-2-oxobutanoic acid => L-Methionine. Reaction R07396 or R12507. No gene is listed for this step.

Reaction sequence 2 (genes listed for only part of it):
Step 1: L-Aspartate => 4-Phospho-L-aspartate. ATP + L-Aspartate <=> ADP + 4-Phospho-L-aspartate (R00480, EC 2.7.2.4). Catalysed by aspartate kinase: QC764_209650.
Step 2: 4-Phospho-L-aspartate => L-Aspartate 4-semialdehyde. L-Aspartate 4-semialdehyde + Orthophosphate + NADP+ <=> 4-Phospho-L-aspartate + NADPH + H+ (R02291, EC 1.2.1.11). Catalysed by aspartate-semialdehyde dehydrogenase: HOM2 (QC764_114990).
Step 3: L-Aspartate 4-semialdehyde <=> L-Homoserine. L-Homoserine + NAD+ <=> L-Aspartate 4-semialdehyde + NADH + H+ (R01773, EC 1.1.1.3). Catalysed by homoserine dehydrogenase: HOM6 (QC764_408260). Alternatively: L-Homoserine + NADP+ <=> L-Aspartate 4-semialdehyde + NADPH + H+ (R01775, EC 1.1.1.3). Catalysed by homoserine dehydrogenase: HOM6.
Step 4: L-Homoserine <=> O-Succinyl-L-homoserine. Succinyl-CoA + L-Homoserine <=> CoA + O-Succinyl-L-homoserine (R01777, EC 2.3.1.46). Catalysed by homoserine O-acetyltransferase/O-succinyltransferase: QC764_0027310.
Step 5: O-Succinyl-L-homoserine => L-Cystathionine. O-Succinyl-L-homoserine + L-Cysteine <=> L-Cystathionine + Succinate (R03260, EC 2.5.1.48). Catalysed by cystathionine gamma-synthase: QC764_106770, STR2 (QC764_505460).
Step 6: From the product of step 3: L-Homoserine => O-Phospho-L-homoserine. ATP + L-Homoserine <=> ADP + O-Phospho-L-homoserine (R01771, EC 2.7.1.39). Catalysed by homoserine kinase: THR1_1 (QC764_209670).
Step 7: O-Phospho-L-homoserine => L-Cystathionine. Reaction R13363. No gene is listed for this step.
Step 8: L-Cystathionine => L-Homocysteine. L-Cystathionine + H2O <=> L-Homocysteine + Ammonia + Pyruvate (R01286, EC 4.4.1.13). Catalysed by cysteine-S-conjugate beta-lyase: STR3 (QC764_601410).
Step 9: L-Homocysteine => L-Methionine. 5-Methyltetrahydropteroyltri-L-glutamate + L-Homocysteine <=> Tetrahydropteroyltri-L-glutamate + L-Methionine (R04405, EC 2.1.1.14). Catalysed by 5-methyltetrahydropteroyltriglutamate--homocysteine methyltransferase: MET6 (QC764_708120).

Reaction sequence 3:
Step 1: L-Methionine => S-Adenosyl-L-methionine. Reaction R00177 (SAM2), as in step 1 of reaction sequence 1.
Step 2: S-Adenosyl-L-methionine => S-Adenosyl-L-homocysteine. S-Adenosyl-L-methionine + DNA cytosine <=> S-Adenosyl-L-homocysteine + 5-Methylcytosine in DNA (R04858, EC 2.1.1.37). Catalysed by DNA (cytosine-5)-methyltransferase 1: QC764_119440, QC764_509100.
Step 3: S-Adenosyl-L-homocysteine => L-Homocysteine. S-Adenosyl-L-homocysteine + H2O <=> Adenosine + L-Homocysteine (R00192, EC 3.13.2.1). Catalysed by adenosylhomocysteinase: SAH1 (QC764_301860).
Step 4: L-Serine + L-Homocysteine => L-Cystathionine. L-Serine + L-Homocysteine <=> L-Cystathionine + H2O (R01290, EC 4.2.1.22). Catalysed by cystathionine beta-synthase: CYS4 (QC764_703260).

Further reactions:
  L-Cystathionine <=> L-Cysteine. L-Cystathionine + H2O <=> L-Cysteine + Ammonia + 2-Oxobutanoate (R01001, EC 4.4.1.1). Catalysed by cystathionine gamma-lyase: CYS3_1 (QC764_110800).
  O-Acetyl-L-serine + Hydrogen sulfide => L-Cysteine. O-Acetyl-L-serine + Hydrogen sulfide <=> L-Cysteine + Acetate (R00897, EC 2.5.1.47). Catalysed by cysteine synthase: cys12 (QC764_111170), CYS17 (QC764_709830); O-acetylhomoserine/O-acetylserine sulfhydrylase: MET15 (QC764_306930).
  4-Methylthio-2-oxobutanoic acid => L-Methionine. L-Methionine + H2O + Oxygen <=> 4-Methylthio-2-oxobutanoic acid + Ammonia + Hydrogen peroxide (R00648, EC 1.4.3.2). Catalysed by L-amino-acid oxidase: QC764_608520.
  1,2-Dihydroxy-5-(methylthio)pent-1-en-3-one => 3-(Methylthio)propanoate. 1,2-Dihydroxy-5-(methylthio)pent-1-en-3-one + Oxygen <=> 3-(Methylthio)propanoate + Formate + CO (R07363, EC 1.13.11.53). Catalysed by 1,2-dihydroxy-3-keto-5-methylthiopentene dioxygenase: ADI1_3.
  L-Homocysteine => L-Methionine. S-Methyl-L-methionine + L-Homocysteine <=> 2 L-Methionine (R11063, EC 2.1.1.10). Catalysed by homocysteine S-methyltransferase: SAM4 (QC764_105620).
  L-Homoserine => O-Acetyl-L-homoserine. Acetyl-CoA + L-Homoserine <=> CoA + O-Acetyl-L-homoserine (R01776, EC 2.3.1.31). Catalysed by homoserine O-acetyltransferase/O-succinyltransferase: QC764_0027310.
  O-Acetyl-L-homoserine => L-Homocysteine. O-Acetyl-L-homoserine + Thiosulfate + Thioredoxin + H+ <=> L-Homocysteine + Sulfite + Thioredoxin disulfide + Acetate (R02026). Catalysed by cystathionine gamma-synthase: QC764_106770, STR2.
  O-Acetyl-L-homoserine => L-Cystathionine. O-Acetyl-L-homoserine + L-Cysteine <=> L-Cystathionine + Acetate (R03217, EC 2.5.1.48). Catalysed by cystathionine gamma-synthase: QC764_106770, STR2.
  O-Succinyl-L-homoserine => 2-Oxobutanoate. O-Succinyl-L-homoserine + H2O <=> 2-Oxobutanoate + Succinate + Ammonia (R00999, EC 2.5.1.48). Catalysed by cystathionine gamma-synthase: QC764_106770, STR2.
  2-Oxobutanoate <=> (S)-2-Aminobutanoate. (S)-2-Aminobutanoate + 2-Oxoglutarate <=> 2-Oxobutanoate + L-Glutamate (R10991, EC 2.6.1.42). Catalysed by branched-chain amino acid aminotransferase: QC764_105690, QC764_209970, BAT2 (QC764_408600).
  (S)-2-Aminobutanoate => gamma-L-Glutamyl-L-2-aminobutyrate. ATP + L-Glutamate + (S)-2-Aminobutanoate <=> ADP + Orthophosphate + gamma-L-Glutamyl-L-2-aminobutyrate (R10993, EC 6.3.2.2). Catalysed by glutamate---cysteine ligase catalytic subunit: GSH1 (QC764_201580); glutamate---cysteine ligase regulatory subunit: QC764_200350.
  gamma-L-Glutamyl-L-2-aminobutyrate => Ophthalmate. ATP + gamma-L-Glutamyl-L-2-aminobutyrate + Glycine <=> ADP + Orthophosphate + Ophthalmate (R10994, EC 6.3.2.3). Catalysed by glutathione synthase: GSH2 (QC764_702180).
  O-Succinyl-L-homoserine => L-Homocysteine. O-Succinyl-L-homoserine + Hydrogen sulfide <=> L-Homocysteine + Succinate (R01288, EC 2.5.1.48). Catalysed by cystathionine gamma-synthase: QC764_106770, STR2.
  L-Cysteine <=> Pyruvate. L-Cysteine + H2O <=> Hydrogen sulfide + Pyruvate + Ammonia (R00782, EC 4.4.1.1, 4.4.1.13). Catalysed by cystathionine gamma-lyase: CYS3_1; cysteine-S-conjugate beta-lyase: STR3.
  L-Cysteine => 3-Sulfino-L-alanine. L-Cysteine + Oxygen <=> 3-Sulfino-L-alanine (R00893, EC 1.13.11.20). Catalysed by cysteine dioxygenase: QC764_601190.
  3-Sulfino-L-alanine => 3-Sulfinylpyruvate. 3-Sulfino-L-alanine + 2-Oxoglutarate <=> 3-Sulfinylpyruvate + L-Glutamate (R02619, EC 2.6.1.1). Catalysed by aspartate aminotransferase, cytoplasmic: aat2 (QC764_301780); aspartate aminotransferase, mitochondrial: AAT1 (QC764_311290).
  Mercaptopyruvate => 3-Mercaptolactate. 3-Mercaptolactate + NAD+ <=> Mercaptopyruvate + NADH + H+ (R03104, EC 1.1.1.27). Catalysed by L-lactate dehydrogenase: QC764_0062560, QC764_105390.
  Mercaptopyruvate => Pyruvate. Mercaptopyruvate + Thioredoxin <=> Hydrogen sulfide + Pyruvate + Thioredoxin disulfide (R03105, EC 2.8.1.2). Catalysed by thiosulfate/3-mercaptopyruvate sulfurtransferase: QC764_505190, QC764_600030.
  L-Cysteine <=> Mercaptopyruvate. L-Cysteine + 2-Oxoglutarate <=> Mercaptopyruvate + Glutamate (R00896, EC 2.6.1.1). Catalysed by aspartate aminotransferase, cytoplasmic: aat2; aspartate aminotransferase, mitochondrial: AAT1.
  L-Cysteate <=> 3-Sulfopyruvate. L-Cysteate + 2-Oxoglutarate <=> 3-Sulfopyruvate + L-Glutamate (R02433, EC 2.6.1.1). Catalysed by aspartate aminotransferase, cytoplasmic: aat2; aspartate aminotransferase, mitochondrial: AAT1.
  L-Cystine => Thiocysteine. L-Cystine + H2O <=> Pyruvate + Ammonia + Thiocysteine (R02408, EC 4.4.1.1, 4.4.1.13). Catalysed by cystathionine gamma-lyase: CYS3_1; cysteine-S-conjugate beta-lyase: STR3.
  L-Serine => Dehydroalanine. L-Serine <=> Dehydroalanine + H2O (R00590, EC 4.3.1.17). Catalysed by L-serine/L-threonine ammonia-lyase: CHA1 (QC764_205885).
  O-Phospho-L-serine <=> 3-Phosphonooxypyruvate. O-Phospho-L-serine + 2-Oxoglutarate <=> 3-Phosphonooxypyruvate + L-Glutamate (R04173, EC 2.6.1.52). Catalysed by phosphoserine aminotransferase: SER1 (QC764_205580).
  3-Phosphonooxypyruvate <=> 3-Phospho-D-glycerate. 3-Phospho-D-glycerate + NAD+ <=> 3-Phosphonooxypyruvate + NADH + H+ (R01513, EC 1.1.1.95). Catalysed by D-3-phosphoglycerate dehydrogenase / 2-oxoglutarate reductase: SER33 (QC764_205480), QC764_409430.
  O-Phospho-L-serine => L-Cysteine. O-Phospho-L-serine + Hydrogen sulfide <=> L-Cysteine + Orthophosphate (R07274, EC 2.5.1.47). Catalysed by cysteine synthase: cys12, CYS17.
  1-Aminocyclopropane-1-carboxylate => 2-Oxobutanoate. 1-Aminocyclopropane-1-carboxylate + H2O <=> 2-Oxobutanoate + Ammonia (R00997, EC 3.5.99.7). Catalysed by 1-aminocyclopropane-1-carboxylate deaminase: QC764_203080.
  L-Methionine S-oxide => L-Methionine. L-Methionine + Thioredoxin disulfide + H2O <=> L-Methionine S-oxide + Thioredoxin (R02025, EC 1.8.4.14). Catalysed by L-methionine (R)-S-oxide reductase: QC764_201630.
  (2R)-3-Sulfolactate <=> 3-Sulfopyruvate. (2R)-3-Sulfolactate + NAD+ <=> 3-Sulfopyruvate + NADH + H+ (R07136, EC 1.1.1.37). Catalysed by malate dehydrogenase: QC764_710620, MDH1 (QC764_302600).

Other genes on the map:
  ARO8_2 (QC764_109500): Aromatic/aminoadipate aminotransferase 1 [K00838; EC 2.6.1.57, 2.6.1.39, 2.6.1.27, 2.6.1.5]

Name of this pathway: Cysteine and methionine metabolism - Podospora pseudoanserina
KEGG pathway ppsa00270
Class: Metabolism > Amino acid metabolism

Cysteine and methionine are sulfur-containing amino acids. Cysteine is synthesized from serine through different pathways in different organism groups. In bacteria and plants, cysteine is converted from serine (via acetylserine) by transfer of hydrogen sulfide. In animals, methionine-derived homocysteine is used as sulfur source and its condensation product with serine (cystathionine) is converted to cysteine. Cysteine is metabolized to pyruvate in multiple routes. Methionine is an essential amino acid, which animals cannot synthesize. In bacteria and plants, methionine is synthesized from aspartate. S-Adenosylmethionine (SAM), synthesized from methionine and ATP, is a methyl group donor in many important transfer reactions including DNA methylation for regulation of gene expression. SAM may also be used to regenerate methionine in the methionine salvage pathway.

Modules complete in this genome:
  Methionine degradation (M00035)
  Methionine salvage pathway (M00034)
  Cysteine biosynthesis, homocysteine + serine => cysteine (M00338)
  Methionine biosynthesis, aspartate => homoserine => methionine (M00017)
